Pyridoxal 5'-phosphate salvage in Pandoraea sputorum

Class: Cofactor metabolism. Proteins placed by automatic annotation (unreviewed entries).

Sub-pathway: pyridoxal 5'-phosphate from pyridoxal
Step 1 of 1: pyridoxal kinase (EC 2.7.1.35). Genes: pdxY (SAMEA4530655_02810, A0A239SKK0)
  pyridoxal + ATP = pyridoxal 5'-phosphate + ADP + H(+) [RHEA:10224]

Sub-pathway: pyridoxal 5'-phosphate from pyridoxine 5'-phosphate
Step 1 of 1: pyridoxal 5'-phosphate synthase (EC 1.4.3.5). Genes: pdxH (SAMEA4530655_01165, A0A239SBM0)
  pyridoxine 5'-phosphate + O2 = pyridoxal 5'-phosphate + H2O2 [RHEA:15149]
  pyridoxamine 5'-phosphate + O2 + H2O = pyridoxal 5'-phosphate + H2O2 + NH4(+) [RHEA:15817]
